Organism: Thalassospira lohafexi. Proteins placed by automatic annotation (unreviewed entries).

Sub-pathway: (S)-dihydroorotate from bicarbonate
Step 1 of 3: carbamoyl-phosphate synthase (glutamine-hydrolyzing) (EC 6.3.5.5); glutaminase (EC 3.5.1.2). Genes: carA (COO92_02150, A0A2N3LBS8)
  hydrogencarbonate + L-glutamine + 2 ATP + H2O = carbamoyl phosphate + L-glutamate + 2 ADP + phosphate + 2 H(+) [RHEA:18633]
  L-glutamine + H2O = L-glutamate + NH4(+) [RHEA:15889]
Step 1 of 3: carbamoyl-phosphate synthase (glutamine-hydrolyzing) (EC 6.3.5.5); carbamoyl-phosphate synthase (ammonia) (EC 6.3.4.16). Genes: carB (COO92_02145, A0A2N3LBQ2)
  hydrogencarbonate + L-glutamine + 2 ATP + H2O = carbamoyl phosphate + L-glutamate + 2 ADP + phosphate + 2 H(+) [RHEA:18633]
  hydrogencarbonate + NH4(+) + 2 ATP = carbamoyl phosphate + 2 ADP + phosphate + 2 H(+) [RHEA:18029]
Step 2 of 3: aspartate carbamoyltransferase (EC 2.1.3.2). Genes: pyrB (COO92_04360, A0A2N3LAC1)
  carbamoyl phosphate + L-aspartate = N-carbamoyl-L-aspartate + phosphate + H(+) [RHEA:20013]
Step 3 of 3: dihydroorotase (EC 3.5.2.3). Genes: pyrC (COO92_16625, A0A2N3L426), pyrC (COO92_04355, A0A2N3L976)
  (S)-dihydroorotate + H2O = N-carbamoyl-L-aspartate + H(+) [RHEA:24296]

Sub-pathway: orotate from (S)-dihydroorotate (quinone route)
Step 1 of 1: dihydroorotate dehydrogenase (quinone) (EC 1.3.5.2). Genes: pyrD (COO92_11920, A0A2N3L6K2)
  (S)-dihydroorotate + a quinone = orotate + a quinol [RHEA:30187]

Sub-pathway: UMP from orotate
Step 1 of 2: orotate phosphoribosyltransferase (EC 2.4.2.10). Genes: pyrE (COO92_15715, A0A2N3L3L6)
  orotidine 5'-phosphate + diphosphate = orotate + 5-phospho-alpha-D-ribose 1-diphosphate [RHEA:10380]
Step 2 of 2: orotidine-5'-phosphate decarboxylase (EC 4.1.1.23). Genes: pyrF (COO92_07790, A0A2N3L7F9)
  orotidine 5'-phosphate + H(+) = UMP + CO2 [RHEA:11596]

Pathway: UMP biosynthesis via de novo pathway (pyrimidine metabolism) in Thalassospira lohafexi.
